Degradation of flavonoids - Alkalihalobacillus sp. LMS39
KEGG pathway alkl00946
Organism: Alkalihalobacillus sp. LMS39 (Prokaryotes > Bacteria > Bacilli > Alkalihalobacillus)
Genes are placed on KEGG's reference pathway by orthology. The organism may not use every step.
Class: Metabolism > Biosynthesis of other secondary metabolites

Reactions
* Daidzin => Daidzein. Daidzin + H2O <=> Daidzein + beta-D-Glucose (R13051, EC 3.2.1.21). Catalysed by beta-glucosidase: MM271_20880; beta-glucosidase: MM271_10610, MM271_12100, MM271_19055.
* Genistin => Genistein. Genistin + H2O <=> Genistein + beta-D-Glucose (R13052, EC 3.2.1.21). Catalysed by beta-glucosidase: MM271_20880; beta-glucosidase: MM271_10610, MM271_12100, MM271_19055.
* Isoquercitrin => Quercetin. Isoquercitrin + H2O <=> Quercetin + beta-D-Glucose (R13065, EC 3.2.1.21). Catalysed by beta-glucosidase: MM271_20880; beta-glucosidase: MM271_10610, MM271_12100, MM271_19055.
* Naringenin 7-O-beta-D-glucoside => Naringenin. Naringenin 7-O-beta-D-glucoside + H2O <=> Naringenin + beta-D-Glucose (R13081, EC 3.2.1.21). Catalysed by beta-glucosidase: MM271_20880; beta-glucosidase: MM271_10610, MM271_12100, MM271_19055.
